Fatty Acid Biosynthesis (SMP0438156)

Organism: Bradyrhizobium japonicum USDA 6
Category: Metabolite Pathway / Metabolic
Propagated by homology from SMP0000919

Description
The fatty acid biosynthesis starts from acetyl-CoA reacting either with a holo-[acp] through a 3-oxoacyl-[acp] synthase 3 resulting in an acetyl-[acp] or react with hydrogen carbonate through an ATP driven acetyl-CoA carboxylase resulting in a malonyl-CoA. Malonyl-CoA reacts with a holo-acp] through a malonyl-CoA-ACP transacylase resulting in a malonyl-[acp]. This compound can react with a KASI protein resulting in an acetyl-[acp]. A malonyl-[acp] can also react with an acetyl-[acp] through KASI and KASII or with acetyl-CoA through a beta-ketoacyl-ACP synthase to produce an acetoacetyl-[acp]. An acetoacetyl-[acp] is also known as a 3-oxoacyl-[acp]. A 3-oxoacyl-[acp] is reduced through a NDPH mediated 3-oxoacyl-[acp] reductase resulting in a (3R)-3-hydroxyacyl-[acp] (R3 hydroxydecanoyl-[acp]) which can either join the fatty acid metabolism, be dehydrated by an 3R-hydroxymyristoyl-[acp] dehydratase to produce a trans-2-enoyl-[acp] or be dehydrated by a hydroxydecanoyl-[acp] to produce a trans-delta2 decenoyl-[acp]. Trans-2-enoyl-[acp] is reduced by a NADH driven enoyl-[acp] reductase resulting in a 2,3,4-saturated fatty acyl-[acp]. This product then reacts with malonyl-[acp] through KASI and KASII resulting in a holo-acyl carrier protein and a 3- oxoacyl-[acp]. Trans-delta2 decenoyl-[acp] reacts with a 3-hydroxydecanoyl-[acp] dehydrase producing a cis-delta 3-decenoyl-ACP. This product then reacts with KASI to produce a 3-oxo-cis-delta5-dodecenoyl-[acp], which in turn is reduced by a NADPH driven 3-oxoacyl-[acp] resulting in a 3R-hydroxy cis delta5-dodecenoyl-acp. This product is dehydrated by a (3R)-hydroxymyristoyl-[acp] dehydratase resulting in a trans-delta 3- cis-delta 5-dodecenoyl-[acp] which in turn is reduced by a NADH driven enoyl-[acp] reductase resulting in a cis-delta5-dodecenoyl-acp which becomes a metabolite of fatty acid metabolism

Proteins
Membrane protein; Pyruvate dehydrogenase

Genes in the diagram
nopY, lepA, thrA, nopE1

Compounds and other labels in the diagram
(3R)-3-Hydroxyacyl-[acyl-carrier protein] ; 2,3,4-saturated fatty acyl-[acp] ; 3-oxo-cis-Δ5-dodecenoyl-[acp] ; 3-Oxoacyl-[acyl-carrier protein]; a (3R)-hydroxy cis Δ5-dodecenoyl-[acp]; acetoacetyl-[acp]; Acetyl-CoA; Adenosine diphosphate; Adenosine triphosphate; a holo-[acyl-carrier protein]; a malonyl-[acp]; an (R)-3-hydroxydecanoyl-[acp] ; an acetyl-[acp]; a trans-Δ2-decenoyl-[acp] ; Carbon dioxide; cis-Δ3-decenoyl-ACP; cis-Δ5-dodecenoyl-[acp] ; Coenzyme A; Fatty acid; Hydrogen carbonate; Hydrogen Ion; Malonyl-CoA; NAD; NADH; NAD  H+; NADP; NADPH; Phosphate; Pseudouridine; trans-2-enoyl-[acyl-carrier protein]; trans-Δ3-cis-Δ5-dodecenoyl-[acp]; Water